1,2-propanediol degradation in Paenibacillus herberti

Class: Polyol metabolism. Proteins placed by automatic annotation (unreviewed entries).

Member: phosphate propanoyltransferase (EC 2.3.1.222). Genes: CGZ75_05000 (A0A229P1F1)
  propanoyl-CoA + phosphate = propanoyl phosphate + CoA [RHEA:28046]
